A KEGG organism pathway
Organism: Bifidobacterium pseudolongum (Prokaryotes > Bacteria > Actinomycetota > Bifidobacterium)
Genes are placed on KEGG's reference pathway by orthology. The organism may not use every step.

Reaction sequence 1:
(1) L-Glutamine => Carbamoyl phosphate. 2 ATP + L-Glutamine + HCO3- + H2O <=> 2 ADP + Orthophosphate + L-Glutamate + Carbamoyl phosphate (R00575, EC 6.3.5.5). Catalysed by carbamoyl-phosphate synthase large subunit: carB (AH67_03465); carbamoyl-phosphate synthase small subunit: AH67_03460.
(2) Carbamoyl phosphate => N-Carbamoyl-L-aspartate. Carbamoyl phosphate + L-Aspartate <=> Orthophosphate + N-Carbamoyl-L-aspartate (R01397, EC 2.1.3.2). Catalysed by aspartate carbamoyltransferase catalytic subunit: AH67_04760; aspartate carbamoyltransferase regulatory subunit: AH67_04755.
(3) N-Carbamoyl-L-aspartate <=> (S)-Dihydroorotate. (S)-Dihydroorotate + H2O <=> N-Carbamoyl-L-aspartate (R01993, EC 3.5.2.3). Catalysed by dihydroorotase: AH67_04750.
(4) (S)-Dihydroorotate <=> Orotate. (S)-Dihydroorotate + Quinone <=> Orotate + Hydroquinone (R01868, EC 1.3.5.2). Catalysed by dihydroorotate dehydrogenase: AH67_07345. Alternatively: (S)-Dihydroorotate + NAD+ <=> Orotate + H+ + NADH (R01869, EC 1.3.1.14). Catalysed by dihydroorotate dehydrogenase electron transfer subunit: AH67_04740; dihydroorotate dehydrogenase (NAD+) catalytic subunit: AH67_04735.
(5) Orotate + 5-Phospho-alpha-D-ribose 1-diphosphate <=> Orotidine 5'-phosphate. Orotidine 5'-phosphate + Diphosphate <=> Orotate + 5-Phospho-alpha-D-ribose 1-diphosphate (R01870, EC 2.4.2.10). Catalysed by orotate phosphoribosyltransferase: AH67_04730, AH67_07940.
(6) Orotidine 5'-phosphate => UMP. Orotidine 5'-phosphate <=> UMP + CO2 (R00965, EC 4.1.1.23). Catalysed by orotidine-5'-phosphate decarboxylase: AH67_04745, AH67_03470.

Reaction sequence 2 (genes listed for only part of it):
(1) UDP => dUDP. dUDP + Thioredoxin disulfide + H2O <=> Thioredoxin + UDP (R02018, EC 1.17.4.1). Catalysed by ribonucleoside-diphosphate reductase alpha chain: AH67_01770; ribonucleoside-diphosphate reductase beta chain: AH67_01765.
(2) dUDP <=> dUTP. Reaction R02331. No gene is listed for this step.
(3) dUTP => dUMP. dUTP + H2O <=> dUMP + Diphosphate (R02100, EC 3.6.1.23). Catalysed by dUTP diphosphatase: AH67_05960.
(4) dUMP => dTMP. dUMP + 5,10-Methylenetetrahydrofolate <=> Dihydrofolate + dTMP (R02101, EC 2.1.1.45). Catalysed by thymidylate synthase: AH67_02525.
(5) dTMP => dTDP. ATP + dTMP <=> ADP + dTDP (R02094, EC 2.7.4.9). Catalysed by dTMP kinase: AH67_01145.
(6) dTDP <=> dTTP. Reaction R02093. No gene is listed for this step.

Reaction sequence 3 (genes listed for only part of it):
(1) UMP <=> UDP. ATP + UMP <=> ADP + UDP (R00158, EC 2.7.4.22). Catalysed by uridylate kinase: AH67_04210.
(2) UDP <=> UTP. Reaction R00156. No gene is listed for this step.
(3) UTP => CTP. ATP + UTP + Ammonia <=> ADP + Orthophosphate + CTP (R00571, EC 6.3.4.2). Catalysed by CTP synthase: AH67_04945. Alternatively: ATP + UTP + L-Glutamine + H2O <=> ADP + Orthophosphate + CTP + L-Glutamate (R00573, EC 6.3.4.2). Catalysed by CTP synthase: AH67_04945.
(4) CTP <=> CDP. Reaction R00570. No gene is listed for this step.

Further reactions:
- Uracil => UMP. UMP + Diphosphate <=> Uracil + 5-Phospho-alpha-D-ribose 1-diphosphate (R00966, EC 2.4.2.9). Catalysed by uracil phosphoribosyltransferase: AH67_00940.
- Uridine => Uracil. Uridine + H2O <=> Uracil + D-Ribose (R01080, EC 3.2.2.3). Catalysed by inosine/uridine nucleosidase: rihB (AH67_03305).
- dUMP => dUDP. ATP + dUMP <=> ADP + dUDP (R02098, EC 2.7.4.9). Catalysed by dTMP kinase: AH67_01145.
- dTTP => dTMP. dTTP + H2O <=> dTMP + Diphosphate (R11323, EC 3.6.1.-). Catalysed by nucleoside triphosphate pyrophosphatase: AH67_07555.
- UTP => UMP. UTP + H2O <=> UMP + Diphosphate (R00662, EC 3.6.1.-). Catalysed by nucleoside triphosphate pyrophosphatase: AH67_07555.
- UTP => dUTP. UTP + Formate <=> dUTP + CO2 + H2O (R11635, EC 1.1.98.6). Catalysed by ribonucleoside-triphosphate reductase (formate): AH67_07125.
- CTP => CMP. CTP + H2O <=> CMP + Diphosphate (R00515, EC 3.6.1.-). Catalysed by nucleoside triphosphate pyrophosphatase: AH67_07555.
- CDP => dCDP. dCDP + Thioredoxin disulfide + H2O <=> Thioredoxin + CDP (R02024, EC 1.17.4.1). Catalysed by ribonucleoside-diphosphate reductase alpha chain: AH67_01770; ribonucleoside-diphosphate reductase beta chain: AH67_01765.
- CTP => dCTP. CTP + Formate <=> dCTP + CO2 + H2O (R11636, EC 1.1.98.6). Catalysed by ribonucleoside-triphosphate reductase (formate): AH67_07125.

Name of this pathway: Pyrimidine metabolism - Bifidobacterium pseudolongum
KEGG pathway bpsp00240
Class: Metabolism > Nucleotide metabolism

Modules complete in this genome:
- De novo pyrimidine biosynthesis, glutamine (+ PRPP) => UMP (M00051)
